Organism: Alkanindiges hydrocarboniclasticus. Proteins placed by automatic annotation (unreviewed entries).

Member: chorismate lyase (EC 4.1.3.40). Genes: ubiC (BKE30_07375, A0A1S8CWD0)
  chorismate = 4-hydroxybenzoate + pyruvate [RHEA:16505]
Member: 4-hydroxybenzoate polyprenyltransferase (EC 2.5.1.39). Genes: ubiA (BKE30_07370, A0A1S8CVA0)
  all-trans-octaprenyl diphosphate + 4-hydroxybenzoate = 4-hydroxy-3-(all-trans-octaprenyl)benzoate + diphosphate [RHEA:27782]
Member: 2-methoxy-6-polyprenyl-1,4-benzoquinol methylase (EC 2.1.1.201); demethylmenaquinone methyltransferase (EC 2.1.1.163). Genes: ubiE (BKE30_01195, A0A1S8CYE2)
  a 2-methoxy-6-(all-trans-polyprenyl)benzene-1,4-diol + S-adenosyl-L-methionine = a 5-methoxy-2-methyl-3-(all-trans-polyprenyl)benzene-1,4-diol + S-adenosyl-L-homocysteine + H(+) [RHEA:28286]
  a 2-demethylmenaquinol + S-adenosyl-L-methionine = a menaquinol + S-adenosyl-L-homocysteine + H(+) [RHEA:42640]
Member: 3-demethylubiquinol 3-O-methyltransferase (EC 2.1.1.64); 2-polyprenyl-6-hydroxyphenol methylase (EC 2.1.1.222). Genes: ubiG (BKE30_05935, A0A1S8CVI4)
  a 3-demethylubiquinol + S-adenosyl-L-methionine = a ubiquinol + S-adenosyl-L-homocysteine + H(+) [RHEA:44380]
  a 3-(all-trans-polyprenyl)benzene-1,2-diol + S-adenosyl-L-methionine = a 2-methoxy-6-(all-trans-polyprenyl)phenol + S-adenosyl-L-homocysteine + H(+) [RHEA:31411]
Member: 3-demethoxyubiquinol 3-hydroxylase (EC 1.14.99.60). Genes: coq7 (BKE30_14210, A0A1S8CSG8)
  a 5-methoxy-2-methyl-3-(all-trans-polyprenyl)benzene-1,4-diol + AH2 + O2 = a 3-demethylubiquinol + A + H2O [RHEA:50908]
Other members. Genes: BKE30_10245 (A0A1S8CSQ9), BKE30_10240 (A0A1S8CT33), ubiJ (BKE30_01200, A0A1S8CZX1)

Pathway: ubiquinone biosynthesis (cofactor biosynthesis) in Alkanindiges hydrocarboniclasticus.
